Organism: Nonomuraea pusilla. Proteins placed by automatic annotation (unreviewed entries).

Member: molybdopterin molybdotransferase (EC 2.10.1.1). Genes: SAMN05660976_00290 (A0A1H7G596)
  adenylyl-molybdopterin + molybdate = Mo-molybdopterin + AMP + H(+) [RHEA:35047]
Member: GTP 3',8-cyclase (EC 4.1.99.22). Genes: moaA (SAMN05660976_03853, A0A1H7UL45)
  GTP + AH2 + S-adenosyl-L-methionine = (8S)-3',8-cyclo-7,8-dihydroguanosine 5'-triphosphate + 5'-deoxyadenosine + L-methionine + A + H(+) [RHEA:49576]
Member: cyclic pyranopterin monophosphate synthase (EC 4.6.1.17). Genes: moaC (SAMN05660976_00291, A0A1H7GBY3)
  (8S)-3',8-cyclo-7,8-dihydroguanosine 5'-triphosphate = cyclic pyranopterin phosphate + diphosphate [RHEA:49580]
Other members. Genes: SAMN05660976_00292 (A0A1H7G5F6)

Pathway: molybdopterin biosynthesis (cofactor biosynthesis) in Nonomuraea pusilla.
